# One carbon pool by folate - Pleomorphochaeta caudata JCM 31475
KEGG pathway pcah00670
Organism: Pleomorphochaeta caudata JCM 31475 (Prokaryotes > Bacteria > Spirochaetota > Spirochaetales)
Projected from a reference pathway through KEGG orthologs, so not all of it need apply to this organism.
Only part of this genome's gene assignments is listed here.
Class: Metabolism > Metabolism of cofactors and vitamins

Reactions:
- 10-Formyltetrahydrofolate => Tetrahydrofolate. 10-Formyltetrahydrofolate + H2O <=> Formate + Tetrahydrofolate (R00944, EC 3.5.1.10). Catalysed by formyltetrahydrofolate deformylase: purU (JCM31475_15430).
